LOC103324363 targets
Prunus mume, PlantRegMap

Product: Homeodomain-like superfamily protein
Method: promoter scan with the factor's binding motif, no further support

Genes with the motif in their promoter (343):
LOC103321345 LOC103325743 LOC103326028 LOC103330407 LOC103319434 LOC103333843 LOC103329241 LOC103322445 LOC103332224 LOC103320169 LOC103331934 LOC103326663 LOC103337961 LOC103334011 LOC103318885 LOC103334635 LOC103330383 LOC103332209 LOC103339878 LOC103328363 LOC103325876 LOC103337834 LOC103342011 LOC103339516 LOC103322473
LOC103322492 LOC103332678 LOC103343500 LOC103319196 LOC103342338 LOC103322803 LOC103339304 LOC103334010 LOC103321179 LOC103328676 LOC103323035 LOC103337803 LOC103330823 LOC103333090 LOC103344563 LOC103334023 LOC103331049 LOC103332909 LOC103330824 LOC103324300 LOC107882012 LOC103334910 LOC103322465 LOC103340897 LOC103323139
LOC107881755 LOC103325392 LOC103328465 LOC103337113 LOC103332669 LOC103325441 LOC103334807 LOC103326783 LOC103329519 LOC103330428 LOC103326061 LOC103319446 LOC103324363 LOC103338466 LOC103327229 LOC103324833 LOC103343978 LOC103325803 LOC103338485 LOC103336464 LOC103322686 LOC103329432 LOC103335418 LOC103338323 LOC103320423
LOC103324817 LOC103327337 LOC103328486 LOC103342498 TRNAG-GCC LOC103344486 LOC103341539 LOC103337350 LOC103328163 LOC103324142 LOC103334299 LOC103335678 LOC103335708 LOC103333615 LOC103338237 LOC103322922 LOC107880150 LOC103340675 LOC103328283 LOC103337623 LOC103321583 LOC103343145 LOC103329351 LOC103319100 LOC103329396
LOC103325056 LOC103328351 LOC103338031 LOC103344633 LOC103331048 LOC103337395 LOC103338640 LOC103333515 LOC103323222 LOC103325090 LOC103322069 LOC103340346 LOC103338283 LOC103331863 LOC103344664 LOC103340811 LOC103319485 LOC103330674 LOC103326705 LOC103325261 LOC103339768 LOC103322935 LOC103342605 LOC103326784 LOC103319408
LOC103330845 LOC107881221 LOC103321886 LOC103329320 LOC103337016 LOC103342181 LOC103335401 LOC103318766 LOC103343203 LOC103339015 LOC103324428 LOC103325654 LOC103340075 LOC103321495 LOC103335542 LOC103327582 LOC103318737 LOC103339310 LOC103332760 LOC103338230 LOC103336034 LOC103344438 LOC107880372 LOC103332045 LOC103334334
LOC103332951 LOC103319804 LOC103342917 LOC103318980 LOC103331397 LOC103339743 LOC103332138 LOC103340016 LOC103335235 LOC103328597 LOC103331836 LOC103326757 LOC103341173 TRNAA-AGC LOC103319316 LOC103326644 LOC103320304 LOC103339377 LOC103341780 LOC103333092 LOC103322568 LOC103326293 LOC103333261 LOC103319404 LOC103337958
LOC103344422 LOC103335117 LOC103327643 LOC103339011 LOC103323860 LOC103339339 LOC103326282 LOC103333238 LOC103341130 LOC103341280 LOC103330745 LOC103335600 LOC103321361 LOC103338778 LOC103340746 LOC103336116 LOC103340878 LOC103320286 LOC103332342 LOC103325907 LOC103340753 LOC103331900 LOC103327801 LOC103337161 LOC103342499
LOC103333263 LOC103324364 LOC103340554 LOC103324401 LOC103342229 LOC103334157 LOC103322905 LOC103333791 LOC103341250 LOC103341177 LOC103331856 LOC103329172 LOC103326478 LOC107880982 LOC103340996 LOC103341693 LOC103340485 LOC103340471 LOC103337289 LOC103329487 LOC103323389 LOC103325042 LOC103327722 LOC103326314 LOC103327598
LOC103337847 LOC103342548 LOC103321180 LOC103339393 LOC103340506 LOC103321500 LOC103326193 LOC103322068 LOC103342060 LOC103337007 LOC103329428 LOC103327344 LOC103337574 LOC103328594 LOC103323661 LOC103331749 LOC103334588 LOC103332576 LOC103323278 LOC103333290 LOC103337949 LOC103322263 LOC103339125 LOC103336302 LOC103341128
LOC103322712 LOC103325804 LOC103325523 LOC103344569 LOC107881430 LOC103341299 LOC103333210 LOC103334781 LOC107881405 LOC103333865 TRNAD-GUC LOC103326021 LOC103331778 LOC103318968 LOC103329507 LOC103330772 LOC103322763 LOC103339666 LOC103338339 LOC103334227 LOC103326356 LOC103321011 LOC103341645 LOC103337979 LOC103339683
LOC103342264 LOC103324254 LOC103322362 LOC103324937 LOC103324950 LOC103328543 LOC107880739 LOC103320126 LOC103332000 LOC103327164 LOC103338592 LOC103338696 LOC103322582 TRNAL-AAG LOC103336790 LOC103333463 LOC103343943 LOC103337155 LOC103334144 LOC103342712 LOC103328045 LOC103321036 LOC103327687 LOC103336740 LOC103339178
LOC103325736 LOC103339677 LOC103326634 LOC103324066 LOC103325132 LOC103338376 LOC103344157 LOC103336254 LOC103344570 LOC103319468 LOC103344700 LOC103325557 LOC103337806 LOC103342436 LOC103338252 LOC103328686 LOC103331318 LOC103319098 LOC103332164 LOC103340134 LOC103338041 LOC103330628 LOC103336997 LOC103335362 LOC103328209
LOC103335265 LOC103334133 LOC103319134 LOC103331181 LOC103320371 LOC103332673 LOC103332988 LOC103326005 LOC103321018 LOC103343144 LOC103332412 LOC103337058 LOC103343174 LOC103318736 LOC103342872 LOC103342812 LOC103325377 LOC103320387
